Organism: Balaenoptera acutorostrata. Proteins placed by automatic annotation (unreviewed entries).

Member: phosphatidylinositol N-acetylglucosaminyltransferase (EC 2.4.1.198). Genes: PIGA (A0A383ZGS7)
  a 1,2-diacyl-sn-glycero-3-phospho-(1D-myo-inositol) + UDP-N-acetyl-alpha-D-glucosamine = a 6-(N-acetyl-alpha-D-glucosaminyl)-1-(1,2-diacyl-sn-glycero-3-phospho)-1D-myo-inositol + UDP + H(+) [RHEA:14789]
Other members. Genes: PIGC (A0A383YRM5), PIGV (A0A383Z6M6), PIGL (A0A383ZGG0), PIGG (A0A384A2E0), PIGP (A0A384A8Y5), LOC102997806 (A0A384A9D5), PIGH (A0A384AAN3), PIGF (A0A384AS18), PIGW (A0A384ASF9), PIGK (A0A384AWM2), PIGN (A0A384AXQ3), PIGU (A0A384B0U8), PIGO (A0A384BBF0), PIGM (A0A384BG36)

Pathway: glycosylphosphatidylinositol-anchor biosynthesis (glycolipid biosynthesis) in Balaenoptera acutorostrata.
